A KEGG organism pathway
Organism: Leisingera sp. NJS204 (Prokaryotes > Bacteria > Alphaproteobacteria > Leisingera)
Genes are placed on KEGG's reference pathway by orthology. The organism may not use every step.

[Reaction sequence 1 (genes listed for only part of it)]
(1) GTP => 2,5-Diamino-6-(5-phospho-D-ribosylamino)pyrimidin-4(3H)-one. GTP + 4 H2O <=> Formate + 2,5-Diamino-6-(5-phospho-D-ribosylamino)pyrimidin-4(3H)-one + 2 Orthophosphate (R00425, EC 3.5.4.25). Catalysed by GTP cyclohydrolase II: ribA (ETW24_18750); 3,4-dihydroxy 2-butanone 4-phosphate synthase / GTP cyclohydrolase II: ribB (ETW24_13675).
(2) 2,5-Diamino-6-(5-phospho-D-ribosylamino)pyrimidin-4(3H)-one => 5-Amino-6-(5'-phosphoribosylamino)uracil. 2,5-Diamino-6-(5-phospho-D-ribosylamino)pyrimidin-4(3H)-one + H2O <=> 5-Amino-6-(5'-phosphoribosylamino)uracil + Ammonia (R03459, EC 3.5.4.26). Catalysed by diaminohydroxyphosphoribosylaminopyrimidine deaminase / 5-amino-6-(5-phosphoribosylamino)uracil reductase: ribD (ETW24_13705).
(3) 5-Amino-6-(5'-phosphoribosylamino)uracil => 5-Amino-6-(5'-phospho-D-ribitylamino)uracil. 5-Amino-6-(5'-phospho-D-ribitylamino)uracil + NADP+ <=> 5-Amino-6-(5'-phosphoribosylamino)uracil + NADPH + H+ (R03458, EC 1.1.1.193). Catalysed by diaminohydroxyphosphoribosylaminopyrimidine deaminase / 5-amino-6-(5-phosphoribosylamino)uracil reductase: ribD.
(4) 5-Amino-6-(5'-phospho-D-ribitylamino)uracil => 5-Amino-6-(1-D-ribitylamino)uracil. Reaction R07280. No gene is listed for this step.
(5) New starting compound: D-Ribulose 5-phosphate => L-3,4-Dihydroxybutan-2-one 4-phosphate. D-Ribulose 5-phosphate <=> L-3,4-Dihydroxybutan-2-one 4-phosphate + Formate (R07281, EC 4.1.99.12). Catalysed by 3,4-dihydroxy 2-butanone 4-phosphate synthase / GTP cyclohydrolase II: ribB.
(6) 5-Amino-6-(1-D-ribitylamino)uracil + L-3,4-Dihydroxybutan-2-one 4-phosphate => 6,7-Dimethyl-8-(D-ribityl)lumazine. 5-Amino-6-(1-D-ribitylamino)uracil + L-3,4-Dihydroxybutan-2-one 4-phosphate <=> 6,7-Dimethyl-8-(D-ribityl)lumazine + 2 H2O + Orthophosphate (R04457, EC 2.5.1.78). Catalysed by 6,7-dimethyl-8-ribityllumazine synthase: ETW24_13670, ETW24_20295.
(7) 6,7-Dimethyl-8-(D-ribityl)lumazine => Riboflavin. 2 6,7-Dimethyl-8-(D-ribityl)lumazine <=> Riboflavin + 5-Amino-6-(1-D-ribitylamino)uracil (R00066, EC 2.5.1.9). Catalysed by riboflavin synthase: ETW24_13685.
(8) Riboflavin => FMN. ATP + Riboflavin <=> ADP + FMN (R00549, EC 2.7.1.26). Catalysed by riboflavin kinase / FMN adenylyltransferase: ETW24_05985.
(9) FMN => FAD. ATP + FMN <=> Diphosphate + FAD (R00161, EC 2.7.7.2). Catalysed by riboflavin kinase / FMN adenylyltransferase: ETW24_05985.

[Further reactions]
* FMN => Reduced FMN. Reduced FMN + NAD+ <=> FMN + NADH + H+ (R05705, EC 1.5.1.36). Catalysed by flavin-dependent trigonelline monooxygenase, reductase component: ETW24_21335.
* Reduced FMN => Dimethylbenzimidazole. Reduced FMN + Oxygen <=> Dimethylbenzimidazole + D-Erythrose 4-phosphate + H2O (R09083, EC 1.13.11.79). Catalysed by 5,6-dimethylbenzimidazole synthase: bluB (ETW24_00495).
* FAD => FADH2. FADH2 + NAD+ <=> FAD + NADH + H+ (R09748, EC 1.5.1.36). Catalysed by flavin-dependent trigonelline monooxygenase, reductase component: ETW24_21335.
* Dimethylallyl diphosphate => Dimethylallyl phosphate. Dimethylallyl diphosphate + H2O <=> Dimethylallyl phosphate + Orthophosphate (R12896, EC 3.6.1.-). Catalysed by ADP-ribose diphosphatase: ETW24_11075.

Name of this pathway: Riboflavin metabolism - Leisingera sp. NJS204
KEGG pathway lej00740
Class: Metabolism > Metabolism of cofactors and vitamins
